# Cellular respiration > oxidative phosphorylation > NADH dehydrogenase complex > module Q (electron output) > component NQO9/TYKY

Organism: Manihot esculenta
Source: MapMan bin assignment (MapMan store resource 540)

Genes assigned to this bin (2):
- LOC110601067 (NADH dehydrogenase [ubiquinone] iron-sulfur protein 8-B, mitochondrial)
- LOC110605247 (NADH dehydrogenase [ubiquinone] iron-sulfur protein 8-B, mitochondrial)

Identifier: 2.4.1.2.4
Parent bin: Cellular respiration > oxidative phosphorylation > NADH dehydrogenase complex > module Q (electron output)
